A KEGG organism pathway
Organism: Pyrobaculum sp. WP30 (Prokaryotes > Archaea > Thermoproteota > Pyrobaculum)
Genes are placed on KEGG's reference pathway by orthology. The organism may not use every step.

Reactions
- L-Asparagine => L-Aspartate. L-Asparagine + H2O <=> L-Aspartate + Ammonia (R00485, EC 3.5.1.1). Catalysed by L-asparaginase / beta-aspartyl-peptidase: PYWP30_01506.
- 3-Cyano-L-alanine => gamma-Glutamyl-beta-cyanoalanine. 3-Cyano-L-alanine + L-Glutamate <=> gamma-Glutamyl-beta-cyanoalanine + H2O (R03970, EC 2.3.2.2). Catalysed by gamma-glutamyltranspeptidase / glutathione hydrolase: PYWP30_01611.
- 3-Aminopropiononitrile => gamma-Glutamyl-beta-aminopropiononitrile. 3-Aminopropiononitrile + L-Glutamate <=> gamma-Glutamyl-beta-aminopropiononitrile + H2O (R03971, EC 2.3.2.2). Catalysed by gamma-glutamyltranspeptidase / glutathione hydrolase: PYWP30_01611.
- Dhurrin => (S)-4-Hydroxymandelonitrile. Dhurrin + H2O <=> (S)-4-Hydroxymandelonitrile + beta-D-Glucose (R10035, EC 3.2.1.21). Catalysed by beta-glucosidase: PYWP30_00777.
- Glycine <=> L-Serine. 5,10-Methylenetetrahydrofolate + Glycine + H2O <=> Tetrahydrofolate + L-Serine (R00945, EC 2.1.2.1). Catalysed by glycine hydroxymethyltransferase: PYWP30_00050.
- Prunasin => Mandelonitrile. Prunasin + H2O <=> Mandelonitrile + D-Glucose (R02558, EC 3.2.1.21). Catalysed by beta-glucosidase: PYWP30_00777.
- Amygdalin => Prunasin. Prunasin + D-Glucose <=> Amygdalin + H2O (R02985, EC 3.2.1.21). Catalysed by beta-glucosidase: PYWP30_00777.
- Lotaustralin => (2R)-2-Hydroxy-2-methylbutanenitrile. Lotaustralin + H2O <=> (2R)-2-Hydroxy-2-methylbutanenitrile + beta-D-Glucose (R10039, EC 3.2.1.21). Catalysed by beta-glucosidase: PYWP30_00777.
- Linamarin => Acetone cyanohydrin. Linamarin + H2O <=> Acetone cyanohydrin + beta-D-Glucose (R10040, EC 3.2.1.21). Catalysed by beta-glucosidase: PYWP30_00777.

Name of this pathway: Cyanoamino acid metabolism - Pyrobaculum sp. WP30
KEGG pathway pyw00460
Class: Metabolism > Metabolism of other amino acids
